# Cell cycle organisation > DNA replication > preinitiation > chromatin stabilizing factor (TSK)

Organism: Lonicera japonica
Source: MapMan bin assignment (PLAZA 5.0)

Genes assigned to this bin (1):
- Lj2A602G37

Identifier: 13.2.1.7
Parent bin: Cell cycle organisation > DNA replication > preinitiation
